Pathway: Aminoacyl-tRNA biosynthesis - Mycobacterium noviomagense
KEGG pathway mnv00970
Organism: Mycobacterium noviomagense (Prokaryotes > Bacteria > Actinomycetota > Mycobacterium)
Projected from a reference pathway through KEGG orthologs, so not all of it need apply to this organism.
Only part of this genome's gene assignments is listed here.
Class: Genetic Information Processing > Translation

## Reactions
L-Tyrosine => L-Tyrosyl-tRNA(Tyr). ATP + L-Tyrosine + tRNA(Tyr) <=> AMP + Diphosphate + L-Tyrosyl-tRNA(Tyr) (R02918, EC 6.1.1.1). Catalysed by tyrosyl-tRNA synthetase: tyrS (MNVI_39430).
L-Alanine => L-Alanyl-tRNA. ATP + L-Alanine + tRNA(Ala) <=> AMP + Diphosphate + L-Alanyl-tRNA (R03038, EC 6.1.1.7). Catalysed by alanyl-tRNA synthetase: alaS (MNVI_36590).
L-Arginine => L-Arginyl-tRNA(Arg). ATP + L-Arginine + tRNA(Arg) <=> AMP + Diphosphate + L-Arginyl-tRNA(Arg) (R03646, EC 6.1.1.19). Catalysed by arginyl-tRNA synthetase: argS (MNVI_03970).
L-Asparaginyl-tRNA(Asn) => L-Aspartyl-tRNA(Asn). L-Asparaginyl-tRNA(Asn) + L-Glutamate + Orthophosphate + ADP <=> L-Aspartyl-tRNA(Asn) + L-Glutamine + ATP + H2O (R04212, EC 6.3.5.6). Catalysed by aspartyl-tRNA(Asn)/glutamyl-tRNA(Gln) amidotransferase subunit A: gatA (MNVI_31070); aspartyl-tRNA(Asn)/glutamyl-tRNA(Gln) amidotransferase subunit B: gatB (MNVI_31100); aspartyl-tRNA(Asn)/glutamyl-tRNA(Gln) amidotransferase subunit C: gatC (MNVI_31060).
L-Cysteine => L-Cysteinyl-tRNA(Cys). ATP + L-Cysteine + tRNA(Cys) <=> AMP + Diphosphate + L-Cysteinyl-tRNA(Cys) (R03650, EC 6.1.1.16). Catalysed by cysteinyl-tRNA synthetase: cysS (MNVI_12670).
Glutaminyl-tRNA => L-Glutamyl-tRNA(Gln). Glutaminyl-tRNA + L-Glutamate + Orthophosphate + ADP <=> L-Glutamyl-tRNA(Gln) + L-Glutamine + ATP + H2O (R03905, EC 6.3.5.7). Catalysed by aspartyl-tRNA(Asn)/glutamyl-tRNA(Gln) amidotransferase subunit A: gatA; aspartyl-tRNA(Asn)/glutamyl-tRNA(Gln) amidotransferase subunit B: gatB; aspartyl-tRNA(Asn)/glutamyl-tRNA(Gln) amidotransferase subunit C: gatC.
Glycine => Glycyl-tRNA(Gly). ATP + Glycine + tRNA(Gly) <=> AMP + Diphosphate + Glycyl-tRNA(Gly) (R03654, EC 6.1.1.14). Catalysed by glycyl-tRNA synthetase: glyQS (MNVI_00510).
L-Histidine => L-Histidyl-tRNA(His). ATP + L-Histidine + tRNA(His) <=> AMP + Diphosphate + L-Histidyl-tRNA(His) (R03655, EC 6.1.1.21). Catalysed by histidyl-tRNA synthetase: hisS (MNVI_36320).
L-Isoleucine => L-Isoleucyl-tRNA(Ile). ATP + L-Isoleucine + tRNA(Ile) <=> AMP + Diphosphate + L-Isoleucyl-tRNA(Ile) (R03656, EC 6.1.1.5). Catalysed by isoleucyl-tRNA synthetase: ileS (MNVI_38040).
L-Leucine => L-Leucyl-tRNA. ATP + L-Leucine + tRNA(Leu) <=> AMP + Diphosphate + L-Leucyl-tRNA (R03657, EC 6.1.1.4). Catalysed by leucyl-tRNA synthetase: leuS (MNVI_17310).
L-Lysine => L-Lysyl-tRNA. ATP + L-Lysine + tRNA(Lys) <=> AMP + Diphosphate + L-Lysyl-tRNA (R03658, EC 6.1.1.6). Catalysed by lysyl-tRNA synthetase, class II: lysS1 (MNVI_12830), lysX (MNVI_39180).
L-Methionine => L-Methionyl-tRNA. ATP + L-Methionine + tRNA(Met) <=> AMP + Diphosphate + L-Methionyl-tRNA (R03659, EC 6.1.1.10). Catalysed by methionyl-tRNA synthetase: metG (MNVI_07020).
L-Methionyl-tRNA + 10-Formyltetrahydrofolate <=> Tetrahydrofolate + N-Formylmethionyl-tRNA (R03940, EC 2.1.2.9). Catalysed by methionyl-tRNA formyltransferase: fmt (MNVI_37090).
L-Phenylalanine => L-Phenylalanyl-tRNA(Phe). ATP + L-Phenylalanine + tRNA(Phe) <=> AMP + Diphosphate + L-Phenylalanyl-tRNA(Phe) (R03660, EC 6.1.1.20). Catalysed by phenylalanyl-tRNA synthetase alpha chain: pheS (MNVI_39260); phenylalanyl-tRNA synthetase beta chain: pheT (MNVI_39270).
L-Proline => L-Prolyl-tRNA(Pro). ATP + L-Proline + tRNA(Pro) <=> AMP + Diphosphate + L-Prolyl-tRNA(Pro) (R03661, EC 6.1.1.15). Catalysed by prolyl-tRNA synthetase: proS (MNVI_32790).
L-Serine => L-Seryl-tRNA(Ser). ATP + L-Serine + tRNA(Ser) <=> AMP + Diphosphate + L-Seryl-tRNA(Ser) (R03662, EC 6.1.1.11). Catalysed by seryl-tRNA synthetase: serS (MNVI_16140).
L-Threonine => L-Threonyl-tRNA(Thr). ATP + L-Threonine + tRNA(Thr) <=> AMP + Diphosphate + L-Threonyl-tRNA(Thr) (R03663, EC 6.1.1.3). Catalysed by threonyl-tRNA synthetase: thrS (MNVI_36030).
L-Tryptophan => L-Tryptophanyl-tRNA(Trp). ATP + L-Tryptophan + tRNA(Trp) <=> AMP + Diphosphate + L-Tryptophanyl-tRNA(Trp) (R03664, EC 6.1.1.2). Catalysed by tryptophanyl-tRNA synthetase: trpS (MNVI_27220).
L-Valine => L-Valyl-tRNA(Val). ATP + L-Valine + tRNA(Val) <=> AMP + Diphosphate + L-Valyl-tRNA(Val) (R03665, EC 6.1.1.9). Catalysed by valyl-tRNA synthetase: valS (MNVI_01610).
L-Aspartate => L-Aspartyl-tRNA(Asp). tRNA(Asp) + L-Aspartate + ATP <=> L-Aspartyl-tRNA(Asp) + Diphosphate + AMP (R05577, EC 6.1.1.12). Catalysed by aspartyl-tRNA synthetase: aspS (MNVI_36410).
L-Glutamate => L-Glutamyl-tRNA(Glu). tRNA(Glu) + L-Glutamate + ATP <=> L-Glutamyl-tRNA(Glu) + Diphosphate + AMP (R05578, EC 6.1.1.17). Catalysed by glutamyl-tRNA synthetase: gltX (MNVI_31410).
L-Serine => L-Seryl-tRNA(Sec). ATP + L-Serine + tRNA(Sec) <=> AMP + Diphosphate + L-Seryl-tRNA(Sec) (R08218, EC 6.1.1.11). Catalysed by seryl-tRNA synthetase: serS.

## Other genes on the map
MNVI_t00140: tRNA-Arg [K14219]
MNVI_t00250: tRNA-Arg [K14219]
MNVI_t00160: tRNA-Asp [K14221]
MNVI_t00420: tRNA-Cys [K14222]
MNVI_t00170: tRNA-Glu [K14224]
MNVI_t00360: tRNA-Trp [K14235]
MNVI_t00330: tRNA-Tyr [K14236]
